Styrene degradation in Wansuia hejianensis
Subsystem of 2763667.3 (emmamglass/ProbioticsAndWomensHealth), a genome-scale metabolic model of Wansuia hejianensis. It holds 3 reactions and 4 genes.
The model file names no subsystems; reactions are grouped by the subsystem or pathway that their identifiers have in BiGG, VMH, KEGG or MetaCyc, so a group may be only a fragment of its pathway.
Identifiers like vei:Veis_0353 are KEGG genes, often of other species, which seem to stand in for this genome's matching genes.

1. Acrylamidase (rxn38278_c), EC 3.5.1.4
   Acrylamide + H2O => Acrylate + NH3  (cytosol)
   Genes: vei:Veis_0353 or lagg:B0E33_10030

2. rxn03798 (rxn03798_c), EC 2.8.3.1
   Acetate + Lactoyl-CoA <=> Acetyl-CoA + L-Lactate  (cytosol)
   Genes: awo:Awo_c15700

3. NIT2 (NITRILASE 2) (rxn31354_c), EC 3.5.5.1
   NH3 + PACT => Benzyl cyanide + 2 H2O + H+  (cytosol)
   Genes: lrs:PX52LOC_04805